Xylan Metabolism in Granulicella tundricola MP5ACTX9
Subsystem of EMBL GEMs Granulicella tundricola MP5ACTX9, a genome-scale metabolic model of Granulicella tundricola MP5ACTX9. It holds 6 reactions and 4 genes.
The model file names no subsystems; reactions are grouped by the subsystem or pathway that their identifiers have in BiGG, VMH, KEGG or MetaCyc, so a group may be only a fragment of its pathway.

1. Alpha-glucuronidase, de-branching xylan
   H2O + Xylan (4 backbone units, 1 glcur side chain) ⇌ D-Glucuronate + Xylotetraose  (cytosol)

2. Exo-xylosidase
   3 H2O + Xylotetraose ⇌ 4 D-Xylose  (cytosol)
   Genes: WP_013580193.1 or WP_013582231.1

3. Exo-xylosidase
   2 H2O + Xylotriose ⇌ 3 D-Xylose  (cytosol)
   Genes: WP_013580193.1 or WP_013582231.1

4. Exo-xylosidase
   H2O + Xylobiose ⇌ 2 D-Xylose  (cytosol)
   Genes: WP_013580193.1 or WP_013582231.1

5. Xylanase (endo-acting) (extracellular)
   H2O + Xylan (12 backbone units, 3 glcur side chain) → Xylan (4 backbone units, 1 glcur side chain) + Xylan (8 backbone units, 2 glcur side chain)  (extracellular space)
   Genes: WP_013572922.1 or WP_013580430.1

6. Xylanase (endo-acting) (extracellular)
   H2O + Xylan (8 backbone units, 2 glcur side chain) → 2 Xylan (4 backbone units, 1 glcur side chain)  (extracellular space)
   Genes: WP_013572922.1 or WP_013580430.1

Genes: WP_013572922.1, WP_013580430.1, WP_013580193.1, WP_013582231.1